Protein lipoylation via endogenous pathway in Nitrospira japonica

Class: Protein modification. Proteins placed by automatic annotation (unreviewed entries).

Sub-pathway: protein N(6)-(lipoyl)lysine from octanoyl-[acyl-carrier-protein]
Step 1 of 2: lipoyl(octanoyl) transferase (EC 2.3.1.181). Genes: lipB (NSJP_1495, A0A1W1I3S1)
  octanoyl-[ACP] + L-lysyl-[protein] = N(6)-octanoyl-L-lysyl-[protein] + holo-[ACP] + H(+) [RHEA:17665]
Step 2 of 2: lipoyl synthase (EC 2.8.1.8). Genes: lipA (NSJP_3401, A0A1W1I960)
  [[Fe-S] cluster scaffold protein carrying a second [4Fe-4S](2+) cluster] + N(6)-octanoyl-L-lysyl-[protein] + 2 oxidized [2Fe-2S]-[ferredoxin] + 2 S-adenosyl-L-methionine + 4 H(+) = [[Fe-S] cluster scaffold protein] + N(6)-[(R)-dihydrolipoyl]-L-lysyl-[protein] + 4 Fe(3+) + 2 hydrogen sulfide + 2 5'-deoxyadenosine + 2 L-methionine + 2 reduced [2Fe-2S]-[ferredoxin] [RHEA:16585]
